EMBL GEMs Bradyrhizobium erythrophlei GAS138: Lipids
Organism: Bradyrhizobium erythrophlei GAS138
5 reactions and 4 genes.
The model file names no subsystems; reactions are grouped by the subsystem or pathway that their identifiers have in BiGG, VMH, KEGG or MetaCyc, so a group may be only a fragment of its pathway.

reaction | equation | compartment | EC | gene rule | PMID
ACACT5r_1: Acetyl CoA C acyltransferase  decanoyl CoA | Acetyl-CoA + Decanoyl CoA <=> 3-Oxododecanoyl-CoA + Coenzyme A | cytosol | 2.3.1.16 | WP_079605693.1 | -
ACACT6r_1: Acetyl CoA C acyltransferase  dodecanoyl CoA | Acetyl-CoA + Dodecanoyl CoA n C120CoA <=> 3-Oxotetradecanoyl-CoA + Coenzyme A | cytosol | - | WP_079605693.1 | -
ACOAD20: Acyl CoA dehydrogenase  2 methylbutnoyl CoA | O2 + 2 2-Methylbutanoyl-CoA => 2 H2O + 2 Trans-2-Methylbut-2-enoyl-CoA | cytosol | 1.3.99.2 | WP_079607286.1 or WP_079607583.1 | -
ACOAD4_1: Acyl CoA dehydrogenase  decanoyl CoA | Nicotinamide adenine dinucleotide + Decanoyl CoA <=> Trans-Dec-2-enoyl-CoA + H+ + Nicotinamide adenine dinucleotide - reduced | cytosol | 1.1.1, 1.3.99.3 | WP_079604941.1 | -
ACOAD5_1: Acyl CoA dehydrogenase  dodecanoyl CoA | Nicotinamide adenine dinucleotide + Dodecanoyl CoA n C120CoA <=> H+ + Nicotinamide adenine dinucleotide - reduced + Trans Dodec 2 enoyl CoA | cytosol | - | WP_079604941.1 | -

Genes: WP_079605693.1, WP_079607286.1, WP_079607583.1, WP_079604941.1